Organism: Lolium perenne
Source: MapMan bin assignment (PLAZA 5.0)

Genes assigned to this bin (6):
V3.Lp_chr1_0G17824, V3.Lp_chr1_0G666, V3.Lp_chr3_0G17406, V3.Lp_chr3_0G25498, V3.Lp_chr3_0G8396, V3.Lp_chr7_0.1G9400

MapMan bin: Protein modification > targeting peptide maturation > mitochondrion > MPP mitochondrial signal peptidase heterodimer > subunit alpha
Identifier: 18.11.2.2.1
Parent bin: Protein modification > targeting peptide maturation > mitochondrion > MPP mitochondrial signal peptidase heterodimer
